# Methylomonas koyamae LM6

Carbohydrate-active enzymes of this genome, by CAZy family (locus or protein name [GenBank protein]).
Taxonomy ID: 702114
Lineage: cellular organisms; Bacteria; Pseudomonadati; Pseudomonadota; Gammaproteobacteria; Methylococcales; Methylococcaceae; Methylomonas
Glycoside Hydrolases (GH) in 32 proteins; GlycosylTransferases (GT) in 60 proteins; Polysaccharide Lyases (PL) in 1 proteins; Carbohydrate Esterases (CE) in 3 proteins; Carbohydrate-Binding Modules (CBM) in 5 proteins

GH3 (2): MKLM6_2453 [ATG90674.1]; MKLM6_2249 [ATG90475.1]
GH17 (3): MKLM6_0140 [ATG88425.1]; MKLM6_2797 [ATG91004.1]; MKLM6_0363 [ATG88642.1]
GH17+GT2 (1): MKLM6_3900 [ATG92078.1]
GH23 (6): MKLM6_3753 [ATG91938.1]; MKLM6_2642 [ATG90857.1]; MKLM6_0613 [ATG88888.1]; MKLM6_4424 [ATG92580.1]; MKLM6_0923 [ATG89190.1]; MKLM6_1350 [ATG89605.1]
GH23+CBM50+CBM50+CBM50 (1): MKLM6_2980 [ATG91183.1]
GH24 (1): MKLM6_3514 [ATG91701.1]
GH30 (1): MKLM6_2442 [ATG90663.1]
GH39 (1): MKLM6_0211 [ATG88494.1]
GH57 (2): MKLM6_0804 [ATG89078.1]; MKLM6_0791 [ATG89065.1]
GH73 (1): MKLM6_3692 [ATG91877.1]
GH77 (1): MKLM6_0792 [ATG89066.1]
GH103 (2): MKLM6_3697 [ATG91882.1]; MKLM6_4302 [ATG92466.1]
GH161 (1): MKLM6_2261 [ATG90487.1]
GHnc (4): MKLM6_0209 [ATG88492.1]; MKLM6_0726 [ATG89000.1]; MKLM6_0501 [ATG88776.1]; MKLM6_1237 [ATG89493.1]
GT1 (1): MKLM6_3807 [ATG91988.1]
GT2 (21): MKLM6_1176 [ATG89433.1]; MKLM6_3124 [ATG91323.1]; MKLM6_0566 [ATG88841.1]; MKLM6_2225 [ATG90451.1]; MKLM6_1174 [ATG89431.1]; MKLM6_3412 [ATG91599.1]; MKLM6_0213 [ATG88496.1]; MKLM6_1820 [ATG90056.1]; MKLM6_0565 [ATG88840.1]; MKLM6_1424 [ATG89675.1]; MKLM6_4039 [ATG92213.1]; MKLM6_0567 [ATG88842.1]; MKLM6_3893 [ATG92072.1]; MKLM6_1814 [ATG90051.1]; MKLM6_2026 [ATG90256.1]; MKLM6_2219 [ATG90445.1]; MKLM6_2561 (fragment) [ATG90781.1]; MKLM6_1806 [ATG90043.1]; MKLM6_1243 [ATG89499.1]; MKLM6_3722 [ATG91907.1]; MKLM6_1173 [ATG89430.1]
GT4 (17): MKLM6_3108 [ATG91307.1]; MKLM6_2217 (fragment) [ATG90443.1]; MKLM6_1824 [ATG90060.1]; MKLM6_0217 [ATG88500.1]; MKLM6_3037 [ATG91236.1]; MKLM6_2216 [ATG90442.1]; MKLM6_3113 [ATG91312.1]; MKLM6_1813 [ATG90050.1]; MKLM6_1285 [ATG89541.1]; MKLM6_2218 (fragment) [ATG90444.1]; MKLM6_1175 [ATG89432.1]; MKLM6_2224 [ATG90450.1]; MKLM6_3031 [ATG91231.1]; MKLM6_3032 [ATG91232.1]; MKLM6_3106 [ATG91305.1]; MKLM6_1596 [ATG89840.1]; MKLM6_0212 [ATG88495.1]
GT5 (1): MKLM6_0788 [ATG89062.1]
GT9 (3): MKLM6_0570 [ATG88845.1]; MKLM6_3340 [ATG91530.1]; MKLM6_3341 [ATG91531.1]
GT19 (1): MKLM6_1109 [ATG89367.1]
GT28 (1): MKLM6_4029 [ATG92204.1]
GT30 (1): MKLM6_2696 [ATG90907.1]
GT35 (1): MKLM6_2966 [ATG91169.1]
GT41 (3): MKLM6_3567 [ATG91754.1]; MKLM6_0870 [ATG89139.1]; MKLM6_3566 [ATG91753.1]
GT51 (3): MKLM6_4008 [ATG92183.1]; MKLM6_2740 [ATG90951.1]; MKLM6_4186 [ATG92356.1]
GT84+GH189+GH94 (1): MKLM6_1891 [ATG90126.1]
GT119 (2): MKLM6_3698 [ATG91883.1]; MKLM6_4028 [ATG92203.1]
GT121 (1): MKLM6_0568 [ATG88843.1]
GTnc (2): MKLM6_3038 [ATG91237.1]; MKLM6_3129 [ATG91328.1]
PLnc (1): MKLM6_2834 [ATG91040.1]
CE4 (1): MKLM6_2560 [ATG90780.1]
CE4+GH153 (1): MKLM6_1805 [ATG90042.1]
CE11 (1): MKLM6_4036 [ATG92211.1]
CBM48+GH13 (1): MKLM6_0802 [ATG89076.1]
CBM50 (2): MKLM6_3323 [ATG91513.1]; MKLM6_2733 [ATG90944.1]
CBMnc+GH13 (1): MKLM6_0789 [ATG89063.1]